L-leucine biosynthesis in Otariodibacter oris

Class: Amino-acid biosynthesis. Proteins placed by automatic annotation (unreviewed entries).

Sub-pathway: L-leucine from 3-methyl-2-oxobutanoate
Step 1 of 4: 2-isopropylmalate synthase (EC 2.3.3.13). Genes: leuA (DES31_1879, A0A420XEN0)
  3-methyl-2-oxobutanoate + acetyl-CoA + H2O = (2S)-2-isopropylmalate + CoA + H(+) [RHEA:21524]
Step 2 of 4: 3-isopropylmalate dehydratase (EC 4.2.1.33). Genes: leuD (DES31_0252, A0A420XHY4), leuC (DES31_0253, A0A420XI92)
  (2R,3S)-3-isopropylmalate = (2S)-2-isopropylmalate [RHEA:32287]
Step 3 of 4: 3-isopropylmalate dehydrogenase (EC 1.1.1.85). Genes: leuB (DES31_0725, A0A420XJ67)
  (2R,3S)-3-isopropylmalate + NAD(+) = 4-methyl-2-oxopentanoate + CO2 + NADH [RHEA:32271]
Step 4 of 4: branched-chain-amino-acid transaminase (EC 2.6.1.42). Genes: DES31_0223 (A0A420XHR9)
  L-leucine + 2-oxoglutarate = 4-methyl-2-oxopentanoate + L-glutamate [RHEA:18321]
  L-valine + 2-oxoglutarate = 3-methyl-2-oxobutanoate + L-glutamate [RHEA:24813]
  L-isoleucine + 2-oxoglutarate = (S)-3-methyl-2-oxopentanoate + L-glutamate [RHEA:24801]
